Organism: Fragaria vesca
Source: PlantRegMap
Method: promoter scan with the factor's binding motif, no further support

Genes with the motif in their promoter (784):
gene09319-v1.0-hybrid, gene15131-v1.0-hybrid, gene17433-v1.0-hybrid, gene15340-v1.0-hybrid, gene09100-v1.0-hybrid, gene31916-v1.0-hybrid, gene20028-v1.0-hybrid, gene22531-v1.0-hybrid, gene02016-v1.0-hybrid, gene05380-v1.0-hybrid, gene34210-v1.0-hybrid, gene07337-v1.0-hybrid, gene11819-v1.0-hybrid, gene21230-v1.0-hybrid, gene05921-v1.0-hybrid, gene29804-v1.0-hybrid, gene22360-v1.0-hybrid, gene08066-v1.0-hybrid, gene18130-v1.0-hybrid, gene15435-v1.0-hybrid, gene28777-v1.0-hybrid, gene18344-v1.0-hybrid, gene11588-v1.0-hybrid, gene05597-v1.0-hybrid, gene12229-v1.0-hybrid,
gene33938-v1.0-hybrid, gene23683-v1.0-hybrid, gene05127-v1.0-hybrid, gene28984-v1.0-hybrid, gene11771-v1.0-hybrid, gene19502-v1.0-hybrid, gene34163-v1.0-hybrid, gene16303-v1.0-hybrid, gene30095-v1.0-hybrid, gene05515-v1.0-hybrid, gene31637-v1.0-hybrid, gene30079-v1.0-hybrid, gene25992-v1.0-hybrid, gene05091-v1.0-hybrid, gene12495-v1.0-hybrid, gene20142-v1.0-hybrid, gene22940-v1.0-hybrid, gene20207-v1.0-hybrid, gene22649-v1.0-hybrid, gene24814-v1.0-hybrid, gene17940-v1.0-hybrid, gene12861-v1.0-hybrid, gene27542-v1.0-hybrid, gene34936-v1.0-hybrid, gene03393-v1.0-hybrid,
gene28832-v1.0-hybrid, gene03111-v1.0-hybrid, gene18478-v1.0-hybrid, gene03011-v1.0-hybrid, gene34907-v1.0-hybrid, gene01495-v1.0-hybrid, gene04248-v1.0-hybrid, gene25444-v1.0-hybrid, gene26518-v1.0-hybrid, gene28966-v1.0-hybrid, gene23495-v1.0-hybrid, gene05108-v1.0-hybrid, gene21327-v1.0-hybrid, gene07766-v1.0-hybrid, gene24344-v1.0-hybrid, gene07513-v1.0-hybrid, gene31143-v1.0-hybrid, gene20488-v1.0-hybrid, gene28084-v1.0-hybrid, gene01949-v1.0-hybrid, gene06854-v1.0-hybrid, gene16456-v1.0-hybrid, gene30585-v1.0-hybrid, gene09224-v1.0-hybrid, gene03106-v1.0-hybrid,
gene20821-v1.0-hybrid, gene29723-v1.0-hybrid, gene20673-v1.0-hybrid, gene24025-v1.0-hybrid, gene32125-v1.0-hybrid, gene17432-v1.0-hybrid, gene03846-v1.0-hybrid, gene06008-v1.0-hybrid, gene28793-v1.0-hybrid, gene21213-v1.0-hybrid, gene08664-v1.0-hybrid, gene04836-v1.0-hybrid, gene05227-v1.0-hybrid, gene07787-v1.0-hybrid, gene06525-v1.0-hybrid, gene29446-v1.0-hybrid, gene06100-v1.0-hybrid, gene22574-v1.0-hybrid, gene03429-v1.0-hybrid, gene23311-v1.0-hybrid, gene10172-v1.0-hybrid, gene29680-v1.0-hybrid, gene19289-v1.0-hybrid, gene20922-v1.0-hybrid, gene21354-v1.0-hybrid,
gene31820-v1.0-hybrid, gene03793-v1.0-hybrid, gene21858-v1.0-hybrid, gene01520-v1.0-hybrid, gene14945-v1.0-hybrid, gene05424-v1.0-hybrid, gene02044-v1.0-hybrid, gene30457-v1.0-hybrid, gene06487-v1.0-hybrid, gene20955-v1.0-hybrid, gene09584-v1.0-hybrid, gene13894-v1.0-hybrid, gene03977-v1.0-hybrid, gene06468-v1.0-hybrid, gene19090-v1.0-hybrid, gene24869-v1.0-hybrid, gene22133-v1.0-hybrid, gene33993-v1.0-hybrid, gene05538-v1.0-hybrid, gene29253-v1.0-hybrid, gene04963-v1.0-hybrid, gene23339-v1.0-hybrid, gene03056-v1.0-hybrid, gene26106-v1.0-hybrid, gene01097-v1.0-hybrid,
gene23272-v1.0-hybrid, gene10463-v1.0-hybrid, gene28223-v1.0-hybrid, gene10838-v1.0-hybrid, gene28261-v1.0-hybrid, gene27231-v1.0-hybrid, gene16213-v1.0-hybrid, gene20917-v1.0-hybrid, gene02479-v1.0-hybrid, gene19838-v1.0-hybrid, gene10435-v1.0-hybrid, gene27430-v1.0-hybrid, gene27746-v1.0-hybrid, gene18823-v1.0-hybrid, gene28669-v1.0-hybrid, gene14803-v1.0-hybrid, gene25605-v1.0-hybrid, gene24222-v1.0-hybrid, gene03259-v1.0-hybrid, gene05112-v1.0-hybrid, gene31733-v1.0-hybrid, gene05125-v1.0-hybrid, gene24729-v1.0-hybrid, gene24655-v1.0-hybrid, gene15722-v1.0-hybrid,
gene26376-v1.0-hybrid, gene02020-v1.0-hybrid, gene20016-v1.0-hybrid, gene12534-v1.0-hybrid, gene05580-v1.0-hybrid, gene04464-v1.0-hybrid, gene12396-v1.0-hybrid, gene10464-v1.0-hybrid, gene00809-v1.0-hybrid, gene08073-v1.0-hybrid, gene14066-v1.0-hybrid, gene03406-v1.0-hybrid, gene31622-v1.0-hybrid, gene13090-v1.0-hybrid, gene30897-v1.0-hybrid, gene01808-v1.0-hybrid, gene15491-v1.0-hybrid, gene13336-v1.0-hybrid, gene09788-v1.0-hybrid, gene11095-v1.0-hybrid, gene26148-v1.0-hybrid, gene23556-v1.0-hybrid, gene14614-v1.0-hybrid, gene02086-v1.0-hybrid, gene23342-v1.0-hybrid,
gene17209-v1.0-hybrid, gene25142-v1.0-hybrid, gene18882-v1.0-hybrid, gene34494-v1.0-hybrid, gene14681-v1.0-hybrid, gene22864-v1.0-hybrid, gene30520-v1.0-hybrid, gene06068-v1.0-hybrid, gene07375-v1.0-hybrid, gene14870-v1.0-hybrid, gene25493-v1.0-hybrid, gene10845-v1.0-hybrid, gene00582-v1.0-hybrid, gene26451-v1.0-hybrid, gene09978-v1.0-hybrid, gene01714-v1.0-hybrid, gene17602-v1.0-hybrid, gene26948-v1.0-hybrid, gene20631-v1.0-hybrid, gene34463-v1.0-hybrid, gene16440-v1.0-hybrid, gene05394-v1.0-hybrid, gene14135-v1.0-hybrid, gene27715-v1.0-hybrid, gene04285-v1.0-hybrid,
gene26990-v1.0-hybrid, gene03407-v1.0-hybrid, gene32694-v1.0-hybrid, gene16742-v1.0-hybrid, gene09893-v1.0-hybrid, gene31147-v1.0-hybrid, gene04269-v1.0-hybrid, gene18741-v1.0-hybrid, gene23149-v1.0-hybrid, gene16188-v1.0-hybrid, gene19833-v1.0-hybrid, gene25353-v1.0-hybrid, gene15963-v1.0-hybrid, gene19190-v1.0-hybrid, gene21753-v1.0-hybrid, gene01902-v1.0-hybrid, gene08459-v1.0-hybrid, gene32689-v1.0-hybrid, gene20967-v1.0-hybrid, gene10993-v1.0-hybrid, gene05854-v1.0-hybrid, gene17141-v1.0-hybrid, gene34628-v1.0-hybrid, gene19877-v1.0-hybrid, gene07498-v1.0-hybrid,
gene30926-v1.0-hybrid, gene01811-v1.0-hybrid, gene32122-v1.0-hybrid, gene05870-v1.0-hybrid, gene15001-v1.0-hybrid, gene29756-v1.0-hybrid, gene17862-v1.0-hybrid, gene27580-v1.0-hybrid, gene19099-v1.0-hybrid, gene17683-v1.0-hybrid, gene03419-v1.0-hybrid, gene03456-v1.0-hybrid, gene31488-v1.0-hybrid, gene17450-v1.0-hybrid, gene30885-v1.0-hybrid, gene29845-v1.0-hybrid, gene12502-v1.0-hybrid, gene34796-v1.0-hybrid, gene16575-v1.0-hybrid, gene18723-v1.0-hybrid, gene03444-v1.0-hybrid, gene05746-v1.0-hybrid, gene31304-v1.0-hybrid, gene34370-v1.0-hybrid, gene04978-v1.0-hybrid,
gene31343-v1.0-hybrid, gene00933-v1.0-hybrid, gene16302-v1.0-hybrid, gene30983-v1.0-hybrid, gene23668-v1.0-hybrid, gene16877-v1.0-hybrid, gene05539-v1.0-hybrid, gene21039-v1.0-hybrid, gene18002-v1.0-hybrid, gene15657-v1.0-hybrid, gene22403-v1.0-hybrid, gene21739-v1.0-hybrid, gene05138-v1.0-hybrid, gene05310-v1.0-hybrid, gene06495-v1.0-hybrid, gene03391-v1.0-hybrid, gene01800-v1.0-hybrid, gene23812-v1.0-hybrid, gene23371-v1.0-hybrid, gene20580-v1.0-hybrid, gene12744-v1.0-hybrid, gene28075-v1.0-hybrid, gene11277-v1.0-hybrid, gene12458-v1.0-hybrid, gene00645-v1.0-hybrid,
gene07712-v1.0-hybrid, gene00232-v1.0-hybrid, gene20661-v1.0-hybrid, gene12346-v1.0-hybrid, gene08396-v1.0-hybrid, gene02170-v1.0-hybrid, gene06066-v1.0-hybrid, gene20429-v1.0-hybrid, gene03312-v1.0-hybrid, gene00387-v1.0-hybrid, gene03083-v1.0-hybrid, gene08184-v1.0-hybrid, gene00414-v1.0-hybrid, gene07397-v1.0-hybrid, gene09823-v1.0-hybrid, gene05028-v1.0-hybrid, gene25854-v1.0-hybrid, gene08621-v1.0-hybrid, gene17994-v1.0-hybrid, gene12260-v1.0-hybrid, gene16214-v1.0-hybrid, gene17707-v1.0-hybrid, gene28811-v1.0-hybrid, gene31432-v1.0-hybrid, gene17090-v1.0-hybrid,
gene07342-v1.0-hybrid, gene31850-v1.0-hybrid, gene32097-v1.0-hybrid, gene23168-v1.0-hybrid, gene24563-v1.0-hybrid, gene27055-v1.0-hybrid, gene22542-v1.0-hybrid, gene12799-v1.0-hybrid, gene19832-v1.0-hybrid, gene25034-v1.0-hybrid, gene26937-v1.0-hybrid, gene21272-v1.0-hybrid, gene17993-v1.0-hybrid, gene20958-v1.0-hybrid, gene02241-v1.0-hybrid, gene01152-v1.0-hybrid, gene18398-v1.0-hybrid, gene34267-v1.0-hybrid, gene10245-v1.0-hybrid, gene34003-v1.0-hybrid, gene14263-v1.0-hybrid, gene09356-v1.0-hybrid, gene14707-v1.0-hybrid, gene34772-v1.0-hybrid, gene13489-v1.0-hybrid,
gene11962-v1.0-hybrid, gene30364-v1.0-hybrid, gene30473-v1.0-hybrid, gene11739-v1.0-hybrid, gene20592-v1.0-hybrid, gene21495-v1.0-hybrid, gene13217-v1.0-hybrid, gene00910-v1.0-hybrid, gene31929-v1.0-hybrid, gene15972-v1.0-hybrid, gene12248-v1.0-hybrid, gene00165-v1.0-hybrid, gene22009-v1.0-hybrid, gene17020-v1.0-hybrid, gene25233-v1.0-hybrid, gene00911-v1.0-hybrid, gene09503-v1.0-hybrid, gene24991-v1.0-hybrid, gene25610-v1.0-hybrid, gene27566-v1.0-hybrid, gene11738-v1.0-hybrid, gene05886-v1.0-hybrid, gene23409-v1.0-hybrid, gene26229-v1.0-hybrid, gene20153-v1.0-hybrid,
gene13650-v1.0-hybrid, gene17395-v1.0-hybrid, gene24965-v1.0-hybrid, gene19079-v1.0-hybrid, gene15390-v1.0-hybrid, gene34897-v1.0-hybrid, gene16653-v1.0-hybrid, gene18425-v1.0-hybrid, gene28644-v1.0-hybrid, gene32194-v1.0-hybrid, gene00677-v1.0-hybrid, gene20748-v1.0-hybrid, gene30106-v1.0-hybrid, gene12113-v1.0-hybrid, gene15287-v1.0-hybrid, gene10096-v1.0-hybrid, gene26654-v1.0-hybrid, gene08816-v1.0-hybrid, gene21853-v1.0-hybrid, gene14065-v1.0-hybrid, gene34322-v1.0-hybrid, gene04489-v1.0-hybrid, gene07362-v1.0-hybrid, gene29488-v1.0-hybrid, gene15607-v1.0-hybrid,
gene27719-v1.0-hybrid, gene14724-v1.0-hybrid, gene22226-v1.0-hybrid, gene15951-v1.0-hybrid, gene24262-v1.0-hybrid, gene29228-v1.0-hybrid, gene29668-v1.0-hybrid, gene34413-v1.0-hybrid, gene22251-v1.0-hybrid, gene13250-v1.0-hybrid, gene02260-v1.0-hybrid, gene14637-v1.0-hybrid, gene05988-v1.0-hybrid, gene21380-v1.0-hybrid, gene17682-v1.0-hybrid, gene12820-v1.0-hybrid, gene30058-v1.0-hybrid, gene24126-v1.0-hybrid, gene01018-v1.0-hybrid, gene03052-v1.0-hybrid, gene20820-v1.0-hybrid, gene14892-v1.0-hybrid, gene01766-v1.0-hybrid, gene33925-v1.0-hybrid, gene04852-v1.0-hybrid,
gene25926-v1.0-hybrid, gene06401-v1.0-hybrid, gene11103-v1.0-hybrid, gene17437-v1.0-hybrid, gene06422-v1.0-hybrid, gene03341-v1.0-hybrid, gene10887-v1.0-hybrid, gene08177-v1.0-hybrid, gene07908-v1.0-hybrid, gene11957-v1.0-hybrid, gene24191-v1.0-hybrid, gene21455-v1.0-hybrid, gene31819-v1.0-hybrid, gene03020-v1.0-hybrid, gene27641-v1.0-hybrid, gene16127-v1.0-hybrid, gene11603-v1.0-hybrid, gene26738-v1.0-hybrid, gene34258-v1.0-hybrid, gene12343-v1.0-hybrid, gene34668-v1.0-hybrid, gene22408-v1.0-hybrid, gene05414-v1.0-hybrid, gene05311-v1.0-hybrid, gene20949-v1.0-hybrid,
gene34916-v1.0-hybrid, gene01493-v1.0-hybrid, gene04999-v1.0-hybrid, gene24558-v1.0-hybrid, gene12467-v1.0-hybrid, gene00308-v1.0-hybrid, gene30215-v1.0-hybrid, gene08388-v1.0-hybrid, gene08064-v1.0-hybrid, gene27745-v1.0-hybrid, gene14993-v1.0-hybrid, gene24412-v1.0-hybrid, gene16822-v1.0-hybrid, gene05733-v1.0-hybrid, gene31951-v1.0-hybrid, gene20951-v1.0-hybrid, gene09954-v1.0-hybrid, gene34054-v1.0-hybrid, gene26702-v1.0-hybrid, gene25066-v1.0-hybrid, gene03829-v1.0-hybrid, gene08850-v1.0-hybrid, gene18318-v1.0-hybrid, gene32632-v1.0-hybrid, gene00528-v1.0-hybrid,
gene06557-v1.0-hybrid, gene09141-v1.0-hybrid, gene15492-v1.0-hybrid, gene01598-v1.0-hybrid, gene13810-v1.0-hybrid, gene34022-v1.0-hybrid, gene34050-v1.0-hybrid, gene31688-v1.0-hybrid, gene06664-v1.0-hybrid, gene05181-v1.0-hybrid, gene02071-v1.0-hybrid, gene31138-v1.0-hybrid, gene28144-v1.0-hybrid, gene30080-v1.0-hybrid, gene00381-v1.0-hybrid, gene22089-v1.0-hybrid, gene02070-v1.0-hybrid, gene14339-v1.0-hybrid, gene17157-v1.0-hybrid, gene18381-v1.0-hybrid, gene00525-v1.0-hybrid, gene02023-v1.0-hybrid, gene22374-v1.0-hybrid, gene10351-v1.0-hybrid, gene14699-v1.0-hybrid,
gene08910-v1.0-hybrid, gene16787-v1.0-hybrid, gene29909-v1.0-hybrid, gene13100-v1.0-hybrid, gene28009-v1.0-hybrid, gene03354-v1.0-hybrid, gene21388-v1.0-hybrid, gene06130-v1.0-hybrid, gene12938-v1.0-hybrid, gene19837-v1.0-hybrid, gene16793-v1.0-hybrid, gene05901-v1.0-hybrid, gene27409-v1.0-hybrid, gene00369-v1.0-hybrid, gene03414-v1.0-hybrid, gene26374-v1.0-hybrid, gene20025-v1.0-hybrid, gene01055-v1.0-hybrid, gene22863-v1.0-hybrid, gene25067-v1.0-hybrid, gene21586-v1.0-hybrid, gene34248-v1.0-hybrid, gene27205-v1.0-hybrid, gene26689-v1.0-hybrid, gene18486-v1.0-hybrid,
gene24343-v1.0-hybrid, gene14106-v1.0-hybrid, gene22462-v1.0-hybrid, gene13934-v1.0-hybrid, gene00675-v1.0-hybrid, gene31691-v1.0-hybrid, gene07473-v1.0-hybrid, gene07376-v1.0-hybrid, gene21408-v1.0-hybrid, gene12067-v1.0-hybrid, gene05015-v1.0-hybrid, gene24342-v1.0-hybrid, gene20622-v1.0-hybrid, gene28888-v1.0-hybrid, gene18647-v1.0-hybrid, gene22230-v1.0-hybrid, gene25859-v1.0-hybrid, gene09878-v1.0-hybrid, gene22788-v1.0-hybrid, gene22688-v1.0-hybrid, gene12173-v1.0-hybrid, gene34711-v1.0-hybrid, gene05566-v1.0-hybrid, gene21338-v1.0-hybrid, gene09498-v1.0-hybrid,
gene24919-v1.0-hybrid, gene06692-v1.0-hybrid, gene14858-v1.0-hybrid, gene27538-v1.0-hybrid, gene12334-v1.0-hybrid, gene07978-v1.0-hybrid, gene01666-v1.0-hybrid, gene11424-v1.0-hybrid, gene12236-v1.0-hybrid, gene30101-v1.0-hybrid, gene17191-v1.0-hybrid, gene28887-v1.0-hybrid, gene12879-v1.0-hybrid, gene02283-v1.0-hybrid, gene02682-v1.0-hybrid, gene07439-v1.0-hybrid, gene01676-v1.0-hybrid, gene12732-v1.0-hybrid, gene14743-v1.0-hybrid, gene24409-v1.0-hybrid, gene22394-v1.0-hybrid, gene08588-v1.0-hybrid, gene16744-v1.0-hybrid, gene01799-v1.0-hybrid, gene23380-v1.0-hybrid,
gene16038-v1.0-hybrid, gene30272-v1.0-hybrid, gene13074-v1.0-hybrid, gene07613-v1.0-hybrid, gene02157-v1.0-hybrid, gene00209-v1.0-hybrid, gene03138-v1.0-hybrid, gene25602-v1.0-hybrid, gene05726-v1.0-hybrid, gene05334-v1.0-hybrid, gene18959-v1.0-hybrid, gene02169-v1.0-hybrid, gene12022-v1.0-hybrid, gene31828-v1.0-hybrid, gene18465-v1.0-hybrid, gene17287-v1.0-hybrid, gene16940-v1.0-hybrid, gene01713-v1.0-hybrid, gene05894-v1.0-hybrid, gene01062-v1.0-hybrid, gene25497-v1.0-hybrid, gene17409-v1.0-hybrid, gene27747-v1.0-hybrid, gene09036-v1.0-hybrid, gene00257-v1.0-hybrid,
gene21712-v1.0-hybrid, gene27342-v1.0-hybrid, gene33911-v1.0-hybrid, gene02602-v1.0-hybrid, gene17703-v1.0-hybrid, gene05567-v1.0-hybrid, gene31845-v1.0-hybrid, gene07683-v1.0-hybrid, gene19737-v1.0-hybrid, gene22710-v1.0-hybrid, gene24633-v1.0-hybrid, gene06032-v1.0-hybrid, gene21141-v1.0-hybrid, gene13798-v1.0-hybrid, gene10083-v1.0-hybrid, gene28767-v1.0-hybrid, gene22235-v1.0-hybrid, gene15324-v1.0-hybrid, gene13219-v1.0-hybrid, gene09943-v1.0-hybrid, gene07662-v1.0-hybrid, gene15262-v1.0-hybrid, gene24291-v1.0-hybrid, gene27748-v1.0-hybrid, gene04899-v1.0-hybrid,
gene02088-v1.0-hybrid, gene20685-v1.0-hybrid, gene23754-v1.0-hybrid, gene19591-v1.0-hybrid, gene05345-v1.0-hybrid, gene08662-v1.0-hybrid, gene20965-v1.0-hybrid, gene17861-v1.0-hybrid, gene15006-v1.0-hybrid, gene09443-v1.0-hybrid, gene24048-v1.0-hybrid, gene02272-v1.0-hybrid, gene13797-v1.0-hybrid, gene16237-v1.0-hybrid, gene20977-v1.0-hybrid, gene34732-v1.0-hybrid, gene07332-v1.0-hybrid, gene31619-v1.0-hybrid, gene25575-v1.0-hybrid, gene02566-v1.0-hybrid, gene16039-v1.0-hybrid, gene27000-v1.0-hybrid, gene19903-v1.0-hybrid, gene04179-v1.0-hybrid, gene24813-v1.0-hybrid,
gene16885-v1.0-hybrid, gene07774-v1.0-hybrid, gene26688-v1.0-hybrid, gene28015-v1.0-hybrid, gene27463-v1.0-hybrid, gene29637-v1.0-hybrid, gene11280-v1.0-hybrid, gene14125-v1.0-hybrid, gene28778-v1.0-hybrid, gene26782-v1.0-hybrid, gene16280-v1.0-hybrid, gene16454-v1.0-hybrid, gene14340-v1.0-hybrid, gene09997-v1.0-hybrid, gene27455-v1.0-hybrid, gene01007-v1.0-hybrid, gene32365-v1.0-hybrid, gene15939-v1.0-hybrid, gene10460-v1.0-hybrid, gene03632-v1.0-hybrid, gene19949-v1.0-hybrid, gene13559-v1.0-hybrid, gene14856-v1.0-hybrid, gene00922-v1.0-hybrid, gene12566-v1.0-hybrid,
gene07725-v1.0-hybrid, gene02093-v1.0-hybrid, gene21571-v1.0-hybrid, gene08080-v1.0-hybrid, gene13337-v1.0-hybrid, gene27830-v1.0-hybrid, gene34157-v1.0-hybrid, gene12025-v1.0-hybrid, gene08524-v1.0-hybrid, gene04361-v1.0-hybrid, gene05470-v1.0-hybrid, gene18015-v1.0-hybrid, gene29806-v1.0-hybrid, gene25200-v1.0-hybrid, gene34158-v1.0-hybrid, gene14103-v1.0-hybrid, gene16198-v1.0-hybrid, gene23705-v1.0-hybrid, gene17743-v1.0-hybrid, gene18389-v1.0-hybrid, gene34321-v1.0-hybrid, gene14192-v1.0-hybrid, gene29907-v1.0-hybrid, gene10370-v1.0-hybrid, gene14430-v1.0-hybrid,
gene20915-v1.0-hybrid, gene24261-v1.0-hybrid, gene35175-v1.0-hybrid, gene25199-v1.0-hybrid, gene18576-v1.0-hybrid, gene29244-v1.0-hybrid, gene03136-v1.0-hybrid, gene07039-v1.0-hybrid, gene27165-v1.0-hybrid, gene15672-v1.0-hybrid, gene01607-v1.0-hybrid, gene10929-v1.0-hybrid, gene16296-v1.0-hybrid, gene34755-v1.0-hybrid, gene15711-v1.0-hybrid, gene10434-v1.0-hybrid, gene07865-v1.0-hybrid, gene20439-v1.0-hybrid, gene17735-v1.0-hybrid, gene02224-v1.0-hybrid, gene26228-v1.0-hybrid, gene01950-v1.0-hybrid, gene05862-v1.0-hybrid, gene15483-v1.0-hybrid, gene08921-v1.0-hybrid,
gene24168-v1.0-hybrid, gene25324-v1.0-hybrid, gene01793-v1.0-hybrid, gene00094-v1.0-hybrid, gene22033-v1.0-hybrid, gene20098-v1.0-hybrid, gene01535-v1.0-hybrid, gene20246-v1.0-hybrid, gene30108-v1.0-hybrid, gene08351-v1.0-hybrid, gene05994-v1.0-hybrid, gene06581-v1.0-hybrid, gene26102-v1.0-hybrid, gene03362-v1.0-hybrid, gene34850-v1.0-hybrid, gene05911-v1.0-hybrid, gene12752-v1.0-hybrid, gene09244-v1.0-hybrid, gene13251-v1.0-hybrid, gene31414-v1.0-hybrid, gene19842-v1.0-hybrid, gene26909-v1.0-hybrid, gene32602-v1.0-hybrid, gene06306-v1.0-hybrid, gene22323-v1.0-hybrid,
gene26975-v1.0-hybrid, gene26787-v1.0-hybrid, gene06632-v1.0-hybrid, gene26786-v1.0-hybrid, gene02005-v1.0-hybrid, gene15857-v1.0-hybrid, gene21387-v1.0-hybrid, gene34414-v1.0-hybrid, gene09302-v1.0-hybrid, gene21605-v1.0-hybrid, gene07491-v1.0-hybrid, gene18983-v1.0-hybrid, gene14226-v1.0-hybrid, gene23268-v1.0-hybrid, gene12700-v1.0-hybrid, gene20169-v1.0-hybrid, gene30362-v1.0-hybrid, gene14984-v1.0-hybrid, gene04265-v1.0-hybrid, gene23924-v1.0-hybrid, gene03114-v1.0-hybrid, gene11437-v1.0-hybrid, gene26831-v1.0-hybrid, gene04479-v1.0-hybrid, gene19788-v1.0-hybrid,
gene01604-v1.0-hybrid, gene27444-v1.0-hybrid, gene11956-v1.0-hybrid, gene05389-v1.0-hybrid, gene04210-v1.0-hybrid, gene16450-v1.0-hybrid, gene06726-v1.0-hybrid, gene09919-v1.0-hybrid, gene06855-v1.0-hybrid, gene01787-v1.0-hybrid, gene29078-v1.0-hybrid, gene30374-v1.0-hybrid, gene12999-v1.0-hybrid, gene09497-v1.0-hybrid, gene19950-v1.0-hybrid, gene22278-v1.0-hybrid, gene28016-v1.0-hybrid, gene33973-v1.0-hybrid, gene16418-v1.0-hybrid, gene32112-v1.0-hybrid, gene27327-v1.0-hybrid, gene09635-v1.0-hybrid, gene13179-v1.0-hybrid, gene03850-v1.0-hybrid, gene11741-v1.0-hybrid,
gene11871-v1.0-hybrid, gene08909-v1.0-hybrid, gene11105-v1.0-hybrid, gene20763-v1.0-hybrid, gene09422-v1.0-hybrid, gene19049-v1.0-hybrid, gene12715-v1.0-hybrid, gene14383-v1.0-hybrid, gene34408-v1.0-hybrid

Regulon: gene23037-v1.0-hybrid targets
